Tricarboxylic acid cycle in Segatella maculosa OT 289

Class: Carbohydrate metabolism. Proteins placed by automatic annotation (unreviewed entries).

Sub-pathway: isocitrate from oxaloacetate
Step 1 of 2: citrate synthase (unknown stereospecificity) (EC 2.3.3.16); citrate (Si)-synthase (EC 2.3.3.1). Genes: HMPREF9944_02164 (H1HQ84)
  oxaloacetate + acetyl-CoA + H2O = citrate + CoA + H(+) [RHEA:16845]
Step 2 of 2: aconitate hydratase (EC 4.2.1.3). Genes: HMPREF9944_02163 (H1HQ83)
  citrate = D-threo-isocitrate [RHEA:10336]
